One subsystem of EMBL GEMs Ornatilinea apprima P3M 1, a genome-scale metabolic model of Ornatilinea apprima P3M 1: 32 reactions.
The model file names no subsystems; reactions are grouped by the subsystem or pathway that their identifiers have in BiGG, VMH, KEGG or MetaCyc, so a group may be only a fragment of its pathway.

- 5-Dehydro-D-gluconate [extracellular space] <=> 5-Dehydro-D-gluconate [periplasm]. 5-Dehydro-D-gluconate transport via diffusion (extracellular to periplasm), no gene assigned.
- D-Alanyl-D-alanine [extracellular space] <=> D-Alanyl-D-alanine [periplasm]. D-alanyl-D-alanine (DalaDala) transport via diffusion (extracellular to periplasm), no gene assigned.
- N-Acetyl-D-glucosamine(anhydrous)N-Acetylmuramic acid [extracellular space] <=> N-Acetyl-D-glucosamine(anhydrous)N-Acetylmuramic acid [periplasm]. GlcNAc-anhMurNAc transport via diffusion (extracellular to periplasm), no gene assigned.
- Arbutin [extracellular space] => Arbutin [periplasm]. Arbutin transport via diffusion (extracellular to periplasm), no gene assigned.
- L-Arginine [extracellular space] <=> L-Arginine [periplasm]. L-arginine transport via diffusion (extracellular to periplasm), no gene assigned.
- Cadmium [extracellular space] <=> Cadmium [periplasm]. Cadmium (Cd+2) transport via diffusion (extracellular to periplasm), no gene assigned.
- N,N'-diacetylchitobiose [extracellular space] <=> N,N'-diacetylchitobiose [periplasm]. Chitobiose transport via diffusion (extracellular to periplasm), no gene assigned.
- L-Cysteine [extracellular space] <=> L-Cysteine [periplasm]. L-cysteine transport via diffusion (extracellular to periplasm), no gene assigned.
- D-Alanine [extracellular space] <=> D-Alanine [periplasm]. D-Alanine transport via diffusion (extracellular to periplasm), no gene assigned.
- Fe2+ [extracellular space] <=> Fe2+ [periplasm]. Iron (II) transport via diffusion (extracellular to periplasm), no gene assigned.
- D-Fructose [extracellular space] <=> D-Fructose [periplasm]. D-fructose transport via diffusion (extracellular to periplasm), no gene assigned.
- D-Fructuronate [extracellular space] <=> D-Fructuronate [periplasm]. D-fructuronate transport via diffusion (extracellular), no gene assigned.
- D-Glucose 1-phosphate [extracellular space] <=> D-Glucose 1-phosphate [periplasm]. D-glucose 1-phosphate transport via diffusion, no gene assigned.
- Alpha-D-Galactose 1-phosphate [extracellular space] <=> Alpha-D-Galactose 1-phosphate [periplasm]. D-galactose 1-phosphate transport via diffusion (extracellular to periplasm), no gene assigned.
- L-Galactonate [extracellular space] <=> L-Galactonate [periplasm]. L-galactonate transport via diffusion (extracellular to periplasm), no gene assigned.
- D-Galactose [extracellular space] <=> D-Galactose [periplasm]. D-galactose transport via diffusion (extracellular to periplasm), no gene assigned.
- D-Galacturonate [extracellular space] <=> D-Galacturonate [periplasm]. D-galacturonate transport via diffusion (extracellular to periplasm), no gene assigned.
- H2O [extracellular space] <=> H2O [periplasm]. H2O transport via diffusion (extracellular to periplasm), spontaneous (no gene).
- Hydrogen sulfide [extracellular space] <=> Hydrogen sulfide [periplasm]. H2s transport via diffusion (extracellular to periplasm), no gene assigned.
- Hg2+ [extracellular space] <=> Hg2+ [periplasm]. Mercury (Hg+2) transport via diffusion (extracellular to periplasm), no gene assigned.
- Potassium [extracellular space] <=> Potassium [periplasm]. Potassium transport via diffusion (extracellular to periplasm), no gene assigned.
- Methanol [extracellular space] <=> Methanol [periplasm]. Methanol transport via diffusion (extracellular to periplasm), no gene assigned.
- Magnesium [extracellular space] <=> Magnesium [periplasm]. Magnesium (Mg+2) transport via diffusion (extracellular to periplasm), no gene assigned.
- Mn2+ [extracellular space] <=> Mn2+ [periplasm]. Manganese (Mn+2) transport via diffusion (extracellular to periplasm), no gene assigned.
- Ammonium [extracellular space] <=> Ammonium [periplasm]. Ammonia transport via diffusion (extracellular to periplasm), spontaneous (no gene).
- Phenylpropanoate [extracellular space] <=> Phenylpropanoate [periplasm]. 3-phenylpropionate transport via diffusion (extracellular to periplasm), no gene assigned.
- Putrescine [extracellular space] <=> Putrescine [periplasm]. Putrescine transport via diffusion (extracellular to periplasm), no gene assigned.
- D-Ribose [extracellular space] <=> D-Ribose [periplasm]. Ribose transport via diffusion (extracellular to periplasm), no gene assigned.
- Spermidine [extracellular space] <=> Spermidine [periplasm]. Spermidine transport via diffusion (extracellular to periplasm), no gene assigned.
- L-Threonine [extracellular space] <=> L-Threonine [periplasm]. L-threonine transport via diffusion (extracellular to periplasm), no gene assigned.
- Uracil [extracellular space] <=> Uracil [periplasm]. Uracil transport via diffusion (extracellular to periplasm), no gene assigned.
- D-Xylose [extracellular space] <=> D-Xylose [periplasm]. D-xylose transport via diffusion (extracellular to periplasm), no gene assigned.

Subsystem: Transport, Outer Membrane Porin